Cell cycle organisation > mitosis and meiosis > meiotic recombination > meiotic double strand break initiation > meiotic topoisomerase-VI complex > component b/MTOP6b
Chenopodium quinoa, MapMan bin assignment (PLAZA 5.0)

Identifier: 13.3.5.2.1.2
Parent bin: Cell cycle organisation > mitosis and meiosis > meiotic recombination > meiotic double strand break initiation > meiotic topoisomerase-VI complex

Genes assigned to this bin (2):
- AUR62005394
- LOC110694607 (type 2 DNA topoisomerase 6 subunit B-like)
